Organism: Glaciimonas immobilis. Proteins placed by automatic annotation (unreviewed entries).

Member: long-chain-acyl-CoA dehydrogenase (EC 1.3.8.8); medium-chain acyl-CoA dehydrogenase (EC 1.3.8.7). Genes: HNR39_002444 (A0A840RTX6)
  a long-chain 2,3-saturated fatty acyl-CoA + oxidized [electron-transfer flavoprotein] + H(+) = a long-chain (2E)-enoyl-CoA + reduced [electron-transfer flavoprotein] [RHEA:17721]
  a medium-chain 2,3-saturated fatty acyl-CoA + oxidized [electron-transfer flavoprotein] + H(+) = a medium-chain (2E)-enoyl-CoA + reduced [electron-transfer flavoprotein] [RHEA:14477]
Member: 3-hydroxyacyl-CoA dehydrogenase (EC 1.1.1.35). Genes: HNR39_002041 (A0A840RTF0), HNR39_002325 (A0A840RVH2)
  a (3S)-3-hydroxyacyl-CoA + NAD(+) = a 3-oxoacyl-CoA + NADH + H(+) [RHEA:22432]

Pathway: fatty acid beta-oxidation (lipid metabolism) in Glaciimonas immobilis.
